RNA biosynthesis > transcriptional regulation > NF-Y transcription factor complex > component NF-YC
Carica papaya, MapMan bin assignment (PLAZA 5.0)

Identifier: 15.5.49.3
Parent bin: RNA biosynthesis > transcriptional regulation > NF-Y transcription factor complex

Genes assigned to this bin (3):
- Cpa.g.sc13.107
- Cpa.g.sc2.419
- Cpa.g.sc34.36
